A/V-type ATP synthase in Thermoplasma acidophilum DSM 1728

Genome GCF_000195915.1 (Thermoplasmatota); 8 of 8 orthologous groups present.

- NtpA, Archaeal/vacuolar-type H+-ATPase catalytic subunit A/Vma1 (COG1155; EC 7.1.2.2): TA_RS00025 (WP_010900431.1, 764 aa)
  ATP + H2O + 4 H(+)(in) = ADP + phosphate + 5 H(+)(out)
- NtpB, Archaeal/vacuolar-type H+-ATPase subunit B/Vma2 (COG1156; EC 7.1.2.2): TA_RS00030 (WP_048161381.1, 460 aa)
  ATP + H2O + 4 H(+)(in) = ADP + phosphate + 5 H(+)(out)
- NtpI, Archaeal/vacuolar-type H+-ATPase subunit I/STV1 (COG1269; EC 7.1.2.2): TA_RS00045 (WP_083808292.1, 643 aa)
  ATP + H2O + 4 H(+)(in) = ADP + phosphate + 5 H(+)(out)
- NtpE, Archaeal/vacuolar-type H+-ATPase subunit E/Vma4 (COG1390; EC 7.1.2.2): TA_RS00010 (WP_010900428.1, 185 aa)
  ATP + H2O + 4 H(+)(in) = ADP + phosphate + 5 H(+)(out)
- NtpD, Archaeal/vacuolar-type H+-ATPase subunit D/Vma8 (COG1394; EC 7.1.2.2): TA_RS00035 (WP_010900433.1, 213 aa)
  ATP + H2O + 4 H(+)(in) = ADP + phosphate + 5 H(+)(out)
- NtpF, Archaeal/vacuolar-type H+-ATPase subunit F/Vma7 (COG1436; EC 7.1.2.2): TA_RS00020 (WP_010900430.1, 104 aa)
  ATP + H2O + 4 H(+)(in) = ADP + phosphate + 5 H(+)(out)
- NtpC, Archaeal/vacuolar-type H+-ATPase subunit C/Vma6 (COG1527; EC 7.1.2.2): TA_RS00015 (WP_010900429.1, 356 aa)
  ATP + H2O + 4 H(+)(in) = ADP + phosphate + 5 H(+)(out)
- NtpH, Archaeal/vacuolar-type H+-ATPase subunit H (COG2811; EC 7.1.2.2): TA_RS00040 (WP_162053227.1, 106 aa)
  ATP + H2O + 4 H(+)(in) = ADP + phosphate + 5 H(+)(out)
